2697500.4 (emmamglass/ProbioticsAndWomensHealth): Cyanoamino acid metabolism
Organism: Bhargavaea massiliensis
4 reactions and 6 genes.
The model file names no subsystems; reactions are grouped by the subsystem or pathway that their identifiers have in BiGG, VMH, KEGG or MetaCyc, so a group may be only a fragment of its pathway.
The model names genes by KEGG entries, such as now:GBF35_11770. These are probably homologs, not this organism's own genes.

1. (R)-Prunasin beta-D-glucohydrolase, EC 3.2.1.118
   H2O + (R)-Prunasin <-> Mandelonitrile + ALPHA-D-GLUCOSE  (cytosol)
   Genes: now:GBF35_11770 or noa:BKM31_32915 or lxy:O159_27230

2. amygdalin beta-glucosidase, EC 3.2.1.117
   (R)-Prunasin + ALPHA-D-GLUCOSE <-> (R)-Amygdalin + H2O  (cytosol)
   Genes: now:GBF35_11770 or noa:BKM31_32915 or lxy:O159_27230

3. Formamidase, EC 3.5.1.49
   Formamide + H2O -> NH3 + Formate  (cytosol)
   Genes: pana:BBH88_01275

4. (5-Glutamyl)-peptide:amino-acid 5-glutamyltransferase, EC 2.3.2.2
   L-3-Cyanoalanine + L-Glutamate <-> gamma-Glutamyl-beta-cyanoalanine + H2O  (cytosol)
   Genes: spsy:AZE41_00795 or pmar:B0X71_13415

Genes: now:GBF35_11770, noa:BKM31_32915, lxy:O159_27230, pana:BBH88_01275, spsy:AZE41_00795, pmar:B0X71_13415